# Vesicle trafficking > Golgi-ER retrograde trafficking > vesicle tethering > COG tethering complex > component COG3

Organism: Oryza sativa ssp. japonica
Source: MapMan bin assignment (PLAZA 5.0)

Genes assigned to this bin (1):
- LOC4345726 (conserved oligomeric Golgi complex subunit 3)

Identifier: 22.2.3.1.3
Parent bin: Vesicle trafficking > Golgi-ER retrograde trafficking > vesicle tethering > COG tethering complex
